L-leucine degradation in Microchloropsis gaditana

Class: Amino-acid degradation. Proteins placed by automatic annotation (unreviewed entries).

Sub-pathway: (S)-3-hydroxy-3-methylglutaryl-CoA from 3-isovaleryl-CoA
Step 2 of 3: methylcrotonoyl-CoA carboxylase (EC 6.4.1.4). Genes: Naga_100198g5 (W7TSI3)
  3-methylbut-2-enoyl-CoA + hydrogencarbonate + ATP = 3-methyl-(2E)-glutaconyl-CoA + ADP + phosphate + H(+) [RHEA:13589]
